MapMan bin: Protein homeostasis > ubiquitin-proteasome system > ubiquitin-fold protein conjugation > ubiquitin conjugation (ubiquitylation) > ubiquitin-ligase E3 activities > U-Box E3 ligase activities
Species: Fragaria vesca
Database: MapMan bin assignment (PLAZA 5.0)
Identifier: 19.2.2.1.4.2
Parent bin: Protein homeostasis > ubiquitin-proteasome system > ubiquitin-fold protein conjugation > ubiquitin conjugation (ubiquitylation) > ubiquitin-ligase E3 activities
Child terms with annotated genes: Protein homeostasis > ubiquitin-proteasome system > ubiquitin-fold protein conjugation > ubiquitin conjugation (ubiquitylation) > ubiquitin-ligase E3 activities > U-Box E3 ligase activities > group-II ligase (23); Protein homeostasis > ubiquitin-proteasome system > ubiquitin-fold protein conjugation > ubiquitin conjugation (ubiquitylation) > ubiquitin-ligase E3 activities > U-Box E3 ligase activities > group-III ligase (13); Protein homeostasis > ubiquitin-proteasome system > ubiquitin-fold protein conjugation > ubiquitin conjugation (ubiquitylation) > ubiquitin-ligase E3 activities > U-Box E3 ligase activities > bifunctional co-chaperone and E3 ubiquitin ligase (CHIP) (1)

Protein homeostasis > ubiquitin-proteasome system > ubiquitin-fold protein conjugation > ubiquitin conjugation (ubiquitylation) > ubiquitin-ligase E3 activities > U-Box E3 ligase activities > group-II ligase (23):
FvH4_1g13090, FvH4_1g17050, FvH4_2g18070, FvH4_2g21330, FvH4_3g07220, FvH4_3g35800, FvH4_3g38800, FvH4_4g01981, FvH4_4g22300, FvH4_4g24030, FvH4_4g28940, FvH4_4g32300, FvH4_4g34620, FvH4_5g05140, FvH4_5g16420, FvH4_5g25630, FvH4_5g29050, FvH4_6g01250, FvH4_6g50090, FvH4_7g02490, FvH4_7g17110, FvH4_7g18840, FvH4_7g32250

Protein homeostasis > ubiquitin-proteasome system > ubiquitin-fold protein conjugation > ubiquitin conjugation (ubiquitylation) > ubiquitin-ligase E3 activities > U-Box E3 ligase activities > group-III ligase (13):
FvH4_6g20390, FvH4_2g05820, FvH4_2g32810, FvH4_1g24000, FvH4_4g33190, FvH4_7g08000, FvH4_1g18010, FvH4_5g17730, FvH4_6g20400, FvH4_1g29930, FvH4_3g26390, FvH4_3g26340, FvH4_2g14260

Protein homeostasis > ubiquitin-proteasome system > ubiquitin-fold protein conjugation > ubiquitin conjugation (ubiquitylation) > ubiquitin-ligase E3 activities > U-Box E3 ligase activities > bifunctional co-chaperone and E3 ubiquitin ligase (CHIP) (1):
- FvH4_2g18060
